EMBL GEMs Tsukamurella paurometabola DSM 20162: Cofactor and Prosthetic Group Biosynthesis
Organism: Tsukamurella paurometabola DSM 20162
120 reactions and 110 genes.
The model file names no subsystems; reactions are grouped by the subsystem or pathway that their identifiers have in BiGG, VMH, KEGG or MetaCyc, so a group may be only a fragment of its pathway.

1. 4-amino-4-deoxychorismate synthase (ADCS), EC 2.6.1.85
   Chorismate + L-Glutamine -> 4-amino-4-deoxychorismate + L-Glutamate  (cytosol)
   Genes: WP_013124735.1 and WP_083773874.1

2. 4-aminobenzoate synthase (ADCL), EC 4.1.3.38
   4-amino-4-deoxychorismate -> 4-Aminobenzoate + H+ + Pyruvate  (cytosol)
   Genes: WP_013126611.1 or WP_013128145.1

3. Dihydropteroate synthase (DHPS2), EC 2.5.1.15
   4-Aminobenzoate + 6-hydroxymethyl-dihydropterin pyrophosphate -> Dihydropteroate + Diphosphate  (cytosol)
   Genes: WP_041944639.1

4. Dihydrofolate synthase (DHFS), EC 6.3.2.17
   ATP + Dihydropteroate + L-Glutamate -> ADP + 7,8-Dihydrofolate + H+ + Phosphate  (cytosol)
   Genes: WP_013126130.1

5. Dihydrofolate reductase (DHFR), EC 1.5.1.3
   7,8-Dihydrofolate + H+ + Nicotinamide adenine dinucleotide phosphate - reduced <-> Nicotinamide adenine dinucleotide phosphate + 5,6,7,8-Tetrahydrofolate  (cytosol)
   Genes: WP_013126407.1

6. 1-deoxy-D-xylulose 5-phosphate synthase (DXPS), EC 2.2.1.7
   Glyceraldehyde 3-phosphate + H+ + Pyruvate -> CO2 + 1-deoxy-D-xylulose 5-phosphate  (cytosol)
   Genes: WP_013126525.1

7. 1-deoxy-D-xylulose reductoisomerase (DXPRIi), EC 1.1.1.267
   1-deoxy-D-xylulose 5-phosphate + H+ + Nicotinamide adenine dinucleotide phosphate - reduced -> 2-C-methyl-D-erythritol 4-phosphate + Nicotinamide adenine dinucleotide phosphate  (cytosol)
   Genes: WP_083773805.1

8. 2-C-methyl-D-erythritol 4-phosphate cytidylyltransferase (MEPCT), EC 2.7.7.60
   2-C-methyl-D-erythritol 4-phosphate + CTP + H+ -> 4-(cytidine 5'-diphospho)-2-C-methyl-D-erythritol + Diphosphate  (cytosol)
   Genes: WP_013125282.1

9. 4-(cytidine 5'-diphospho)-2-C-methyl-D-erythritol kinase (CDPMEK), EC 2.7.1.148
   4-(cytidine 5'-diphospho)-2-C-methyl-D-erythritol + ATP -> 2-phospho-4-(cytidine 5'-diphospho)-2-C-methyl-D-erythritol + ADP + H+  (cytosol)
   Genes: WP_041944471.1

10. 2-C-methyl-D-erythritol 2,4-cyclodiphosphate synthase (MECDPS), EC 4.6.1.12
   2-phospho-4-(cytidine 5'-diphospho)-2-C-methyl-D-erythritol -> 2-C-methyl-D-erythritol 2,4-cyclodiphosphate + CMP  (cytosol)
   Genes: WP_013125283.1

11. 2C-methyl-D-erythritol 2,4 cyclodiphosphate dehydratase (MECDPDH2)
   2-C-methyl-D-erythritol 2,4-cyclodiphosphate + Nicotinamide adenine dinucleotide - reduced -> 1-hydroxy-2-methyl-2-(E)-butenyl 4-diphosphate + H2O + Nicotinamide adenine dinucleotide  (cytosol)
   Genes: WP_013126331.1 or WP_041944904.1

12. 1-hydroxy-2-methyl-2-(E)-butenyl 4-diphosphate reductase (dmpp) (DMPPS), EC 1.17.1.2
   H+ + 1-hydroxy-2-methyl-2-(E)-butenyl 4-diphosphate + Nicotinamide adenine dinucleotide - reduced -> Dimethylallyl diphosphate + H2O + Nicotinamide adenine dinucleotide  (cytosol)
   Genes: WP_013127062.1 or WP_013127708.1

13. Dimethylallyltranstransferase (DMATT), EC 2.5.1.1
   Dimethylallyl diphosphate + Isopentenyl diphosphate -> Geranyl diphosphate + Diphosphate  (cytosol)
   Genes: WP_013127279.1

14. Geranyltranstransferase (GRTT), EC 2.5.1.10
   Geranyl diphosphate + Isopentenyl diphosphate -> Farnesyl diphosphate + Diphosphate  (cytosol)
   Genes: WP_013127279.1 or WP_049826003.1

15. Octaprenyl pyrophosphate synthase (OCTDPS), EC 2.5.1.90
   Farnesyl diphosphate + 5 Isopentenyl diphosphate -> All-trans-Octaprenyl diphosphate + 5 Diphosphate  (cytosol)
   Genes: WP_013125411.1

16. 1,4-dihydroxy-2-naphthoate octaprenyltransferase (DHNAOT)
   1,4-Dihydroxy-2-naphthoate + All-trans-Octaprenyl diphosphate -> 2-Demethylmenaquinone 8 + CO2 + H+ + Diphosphate  (cytosol)
   Genes: WP_013125379.1

17. S-adenosylmethione:2-demethylmenaquinone methyltransferase (AMMQT8_2)
   2-Demethylmenaquinone 8 + S-Adenosyl-L-methionine -> S-Adenosyl-L-homocysteine + H+ + Menaquinone 8  (cytosol)
   Genes: WP_013124823.1 or WP_013127546.1

18. Isopentenyl-diphosphate D-isomerase (IPDDI), EC 5.3.3.2
   Isopentenyl diphosphate <-> Dimethylallyl diphosphate  (cytosol)
   Genes: WP_013127972.1

19. 1-hydroxy-2-methyl-2-(E)-butenyl 4-diphosphate reductase (ipdp) (IPDPS), EC 1.17.1.2
   H+ + 1-hydroxy-2-methyl-2-(E)-butenyl 4-diphosphate + Nicotinamide adenine dinucleotide - reduced -> H2O + Isopentenyl diphosphate + Nicotinamide adenine dinucleotide  (cytosol)
   Genes: WP_013127062.1 or WP_013127708.1

20. Pyridoxine 5'-phosphate synthase (PDX5PS)
   1-deoxy-D-xylulose 5-phosphate + Nicotinamide adenine dinucleotide + O-Phospho-4-hydroxy-L-threonine -> CO2 + H+ + 2 H2O + Nicotinamide adenine dinucleotide - reduced + Pyridoxine 5'-phosphate + Phosphate  (cytosol)

21. Pyridoxine 5'-phosphate oxidase (PDX5POi), EC 1.4.3.5
   O2 + Pyridoxine 5'-phosphate -> Hydrogen peroxide + Pyridoxal 5'-phosphate  (cytosol)
   Genes: WP_013125525.1

22. Alanine transaminase (ALATA_L2)
   L-Alanine + Pyridoxal 5'-phosphate -> Pyridoxamine 5'-phosphate + Pyruvate  (cytosol)

23. Hypothetical enyme (HYPOE), EC 3.1.3.74
   H2O + Pyridoxamine 5'-phosphate -> Phosphate + Pyridoxamine  (cytosol)
   Genes: WP_013125226.1

24. Pyridoxamine 5'-phosphate oxidase (PYAM5PO), EC 1.4.3.5
   H2O + O2 + Pyridoxamine 5'-phosphate -> Hydrogen peroxide + Ammonium + Pyridoxal 5'-phosphate  (cytosol)
   Genes: WP_013125525.1

25. Pyridoxal 5-phosphate phosphatase (PYDXPP), EC 3.1.3.74
   H2O + Pyridoxal 5'-phosphate -> Phosphate + Pyridoxal  (cytosol)
   Genes: WP_013124867.1 or WP_013125226.1

26. Pyridoxal kinase (PYDXK), EC 2.7.1.35
   ATP + Pyridoxal -> ADP + H+ + Pyridoxal 5'-phosphate  (cytosol)

27. Pyridoxine 5-phosphate phosphatase (PDXPP), EC 3.1.3.74
   H2O + Pyridoxine 5'-phosphate -> Phosphate + Pyridoxine  (cytosol)
   Genes: WP_013124867.1 or WP_013125226.1

28. Thiazole phosphate synthesis (THZPSN)
   ATP + L-Cysteine + 1-deoxy-D-xylulose 5-phosphate + L-Tyrosine -> 4-Methyl-5-(2-phosphoethyl)-thiazole + L-Alanine + AMP + CO2 + H+ + H2O + Diphosphate + 4-Hydroxy-benzyl alcohol  (cytosol)
   Genes: WP_013128320.1

29. Thiamine-phosphate diphosphorylase (TMPPP), EC 2.5.1.3
   2-Methyl-4-amino-5-hydroxymethylpyrimidine diphosphate + 4-Methyl-5-(2-phosphoethyl)-thiazole + H+ -> Diphosphate + Thiamin monophosphate  (cytosol)
   Genes: WP_013128323.1

30. Thiamine-phosphate kinase (TMPK), EC 2.7.4.16
   ATP + Thiamin monophosphate -> ADP + Thiamine diphosphate  (cytosol)
   Genes: WP_013127451.1

31. 2-oxoglutarate decarboxylase (OXGDC2), EC 4.1.1.71
   2-Oxoglutarate + H+ + Thiamine diphosphate -> CO2 + Succinate semialdehyde-thiamin diphosphate anion  (cytosol)
   Genes: WP_013125407.1

32. 2-succinyl-6-hydroxy-2,4-cyclohexadiene 1-carboxylate synthase (SHCHCS2)
   Isochorismate + Succinate semialdehyde-thiamin diphosphate anion -> 2-Succinyl-6-hydroxy-2,4-cyclohexadiene-1-carboxylate + Pyruvate + Thiamine diphosphate  (cytosol)
   Genes: WP_013125407.1

33. O-succinylbenzoate-CoA synthase (SUCBZS), EC 4.2.1.113
   2-Succinyl-6-hydroxy-2,4-cyclohexadiene-1-carboxylate -> H2O + O-Succinylbenzoate  (cytosol)
   Genes: WP_013125398.1

34. O-succinylbenzoate-CoA ligase (SUCBZL), EC 6.2.1.26
   ATP + Coenzyme A + O-Succinylbenzoate -> AMP + Diphosphate + O-Succinylbenzoyl-CoA  (cytosol)
   Genes: WP_013125382.1 or WP_013126618.1 or WP_083773813.1

35. Naphthoate synthase (NPHS), EC 4.1.3.36
   O-Succinylbenzoyl-CoA -> Coenzyme A + 1,4-Dihydroxy-2-naphthoate  (cytosol)
   Genes: WP_013125395.1

36. Glutamyl-tRNA synthetase (GLUTRS), EC 6.1.1.24
   ATP + L-Glutamate + TRNA (Glu) -> AMP + L-Glutamyl-tRNA(Glu) + Diphosphate  (cytosol)
   Genes: WP_013128604.1

37. Glutamyl-tRNA reductase (GLUTRR), EC 1.2.1.70
   L-Glutamyl-tRNA(Glu) + H+ + Nicotinamide adenine dinucleotide phosphate - reduced -> L-Glutamate 1-semialdehyde + Nicotinamide adenine dinucleotide phosphate + TRNA (Glu)  (cytosol)
   Genes: WP_013125345.1

38. Glutamate-1-semialdehyde aminotransferase (G1SAT), EC 5.4.3.8
   L-Glutamate 1-semialdehyde <-> 5-Amino-4-oxopentanoate  (cytosol)
   Genes: WP_013124780.1 or WP_013125365.1 or WP_013128515.1

39. Porphobilinogen synthase (PPBNGS), EC 4.2.1.24
   2 5-Amino-4-oxopentanoate -> H+ + 2 H2O + Porphobilinogen  (cytosol)
   Genes: WP_013125348.1

40. Hydroxymethylbilane synthase (HMBS), EC 4.3.1.8
   H2O + 4 Porphobilinogen -> Hydroxymethylbilane + 4 Ammonium  (cytosol)
   Genes: WP_083773757.1

41. Uroporphyrinogen-III synthase (UPP3S), EC 4.2.1.75
   Hydroxymethylbilane -> H2O + Uroporphyrinogen III  (cytosol)
   Genes: WP_013125347.1 or WP_013126043.1

42. Uroporphyrinogen methyltransferase (UPP3MT), EC 2.1.1.107
   2 S-Adenosyl-L-methionine + Uroporphyrinogen III -> 2 S-Adenosyl-L-homocysteine + Dihydrosirohydrochlorin + H+  (cytosol)
   Genes: WP_013126349.1

43. Sirohydrochlorin dehydrogenase (NAD) (SHCHD2), EC 1.3.1.76
   Dihydrosirohydrochlorin + Nicotinamide adenine dinucleotide -> H+ + Nicotinamide adenine dinucleotide - reduced + Sirohydrochlorin  (cytosol)
   Genes: WP_013126349.1

44. Sirohydrochlorin ferrochelatase (SHCHF), EC 4.99.1.4
   Fe2+ + Sirohydrochlorin -> 3 H+ + Siroheme  (cytosol)
   Genes: WP_013126349.1

45. SHCHD3
   Dihydrosirohydrochlorin + Nicotinamide adenine dinucleotide -> H+ + Nicotinamide adenine dinucleotide - reduced + Sirohydrochlorin 2  (cytosol)
   Genes: WP_013126349.1

46. Uroporphyrinogen decarboxylase (uroporphyrinogen III) (UPPDC1), EC 4.1.1.37
   4 H+ + Uroporphyrinogen III -> 4 CO2 + Coproporphyrinogen III  (cytosol)
   Genes: WP_013126528.1

47. Coproporphyrinogen oxidase (O2 required) (CPPPGO), EC 1.3.3.3
   Coproporphyrinogen III + 2 H+ + O2 -> 2 CO2 + 2 H2O + Protoporphyrinogen IX  (cytosol)
   Genes: WP_013127382.1

48. Protoporphyrinogen oxidase (aerobic) (PPPGO), EC 1.3.3.4
   1.5 O2 + Protoporphyrinogen IX -> 3 H2O + Protoporphyrin  (cytosol)
   Genes: WP_013126529.1 or WP_041945098.1

49. Ferrochelatase (FCLT), EC 4.99.1.1
   Fe2+ + Protoporphyrin -> 2 H+ + Protoheme  (cytosol)
   Genes: WP_013126717.1

50. O-Phospho-4-hydroxy-L-threonine:2-oxoglutarate aminotransferase (OHPBAT), EC 2.6.1.52
   L-Glutamate + 2-Oxo-3-hydroxy-4-phosphobutanoate <-> 2-Oxoglutarate + O-Phospho-4-hydroxy-L-threonine  (cytosol)
   Genes: WP_013125523.1

51. 4-Hydroxy-L-threonine synthase (4HTHRS), EC 4.2.3.1
   H2O + O-Phospho-4-hydroxy-L-threonine -> 4-Hydroxy-L-threonine + Phosphate  (cytosol)
   Genes: WP_013125900.1

52. 4-Hydroxy-L-threonine kinase (4HTHRK), EC 2.7.1
   4-Hydroxy-L-threonine + ATP -> ADP + H+ + O-Phospho-4-hydroxy-L-threonine  (cytosol)

53. S-adenosylmethione:2-demthylmenaquinole methyltransferase (menaquinone 8) (AMMQLT8), EC 2.1.1.163
   2-Demethylmenaquinol 8 + S-Adenosyl-L-methionine -> S-Adenosyl-L-homocysteine + H+ + Menaquinol 8  (cytosol)
   Genes: WP_013126158.1 or WP_013127546.1

54. Aspartate 1-decarboxylase (ASP1DC), EC 4.1.1.15
   L-Aspartate + H+ -> Beta-Alanine + CO2  (cytosol)
   Genes: WP_013125250.1

55. Pantothenate synthase (PANTS), EC 6.3.2.1
   Beta-Alanine + ATP + (R)-Pantoate -> AMP + H+ + (R)-Pantothenate + Diphosphate  (cytosol)
   Genes: WP_013125249.1

56. Pantothenate kinase (PNTK), EC 2.7.1.33
   ATP + (R)-Pantothenate -> D-4'-Phosphopantothenate + ADP + H+  (cytosol)
   Genes: WP_013125251.1 or WP_013127726.1

57. Phosphopantothenate-cysteine ligase (PPNCL2), EC 6.3.2.5
   D-4'-Phosphopantothenate + CTP + L-Cysteine -> N-((R)-4-Phosphopantothenoyl)-L-cysteine + CMP + H+ + Diphosphate  (cytosol)
   Genes: WP_013127198.1

58. Phosphopantothenoylcysteine decarboxylase (PPCDC), EC 4.1.1.36
   N-((R)-4-Phosphopantothenoyl)-L-cysteine + H+ -> CO2 + Pantetheine 4'-phosphate  (cytosol)
   Genes: WP_013127198.1

59. Pantetheine-phosphate adenylyltransferase (PTPATi), EC 2.7.7.3
   ATP + H+ + Pantetheine 4'-phosphate -> Dephospho-CoA + Diphosphate  (cytosol)
   Genes: WP_013126216.1

60. Dephospho-CoA kinase (DPCOAK), EC 2.7.1.24
   ATP + Dephospho-CoA -> ADP + Coenzyme A + H+  (cytosol)
   Genes: WP_013127060.1

61. L-aspartate oxidase (ASPO5), EC 1.5.99
   L-Aspartate + Fumarate -> H+ + Iminoaspartate + Succinate  (cytosol)
   Genes: WP_013126645.1

62. Quinolinate synthase (QULNS), EC 2.5.1.72
   Dihydroxyacetone phosphate + Iminoaspartate -> 2 H2O + Phosphate + Quinolinate  (cytosol)
   Genes: WP_013126644.1

63. Nicotinate-nucleotide diphosphorylase (carboxylating) (NNDPR), EC 2.4.2.19
   2 H+ + 5-Phospho-alpha-D-ribose 1-diphosphate + Quinolinate -> CO2 + Nicotinate D-ribonucleotide + Diphosphate  (cytosol)
   Genes: WP_013126646.1

64. Biotin synthase (ala-L producing) (BTS2)
   L-Cysteine + Dethiobiotin -> L-Alanine + Biotin + 2 H+  (cytosol)
   Genes: WP_013126636.1

65. Biotin synthase (BTS3r), EC 2.8.1.6
   Dethiobiotin + 2 Sulfur <-> Biotin + Hydrogen sulfide  (cytosol)
   Genes: WP_013126636.1

66. Cobinamide adenyltransferase (CBIAT), EC 2.5.1.17
   ATP + Cobinamide + H+ <-> Adenosyl cobinamide + Inorganic triphosphate  (cytosol)
   Genes: WP_013126347.1

67. Cob(I)alamin adenosyltransferase (CBLAT), EC 2.5.1.17
   ATP + Cob(I)alamin + H+ <-> Adenosylcobalamin + Inorganic triphosphate  (cytosol)
   Genes: WP_013126347.1

68. Cobinamide adenyltransferase (CBIAT_DELETE)
   ATP + Cobinamide + H2O -> Adenosyl cobinamide + Phosphate + Diphosphate  (cytosol)

69. Cob(I)alamin adenosyltransferase (CBLAT_DELETE), EC 2.5.1.17
   ATP + Cob(I)alamin + H2O -> Adenosylcobalamin + Phosphate + Diphosphate  (cytosol)

70. 3,4-Dihydroxy-2-butanone-4-phosphate synthase (DB4PS), EC 4.1.99.12
   D-Ribulose 5-phosphate -> 3,4-dihydroxy-2-butanone 4-phosphate + Formate + H+  (cytosol)

71. Riboflavin synthase (RBFSa), EC 2.5.1.78
   4-(1-D-Ribitylamino)-5-aminouracil + 3,4-dihydroxy-2-butanone 4-phosphate -> 6,7-Dimethyl-8-(1-D-ribityl)lumazine + 2 H2O + Phosphate  (cytosol)
   Genes: WP_013127182.1 and WP_013127184.1

72. Riboflavin synthase (RBFSb), EC 2.5.1.9
   2 6,7-Dimethyl-8-(1-D-ribityl)lumazine -> 4-(1-D-Ribitylamino)-5-aminouracil + Riboflavin  (cytosol)
   Genes: WP_013127182.1 and WP_013127184.1

73. Riboflavin kinase (RBFK), EC 2.7.1.26
   ATP + Riboflavin -> ADP + FMN + H+  (cytosol)
   Genes: WP_013126379.1 or WP_013126779.1

74. FMN adenylyltransferase (FMNAT), EC 2.7.7.2
   ATP + FMN + H+ -> Flavin adenine dinucleotide oxidized + Diphosphate  (cytosol)
   Genes: WP_013126379.1

75. FMN reductase (FMNRx), EC 1.5.1.42
   FMN + H+ + Nicotinamide adenine dinucleotide - reduced -> Reduced FMN + Nicotinamide adenine dinucleotide  (cytosol)
   Genes: WP_013125691.1 or WP_013126639.1 or WP_013127086.1 or WP_083773753.1

76. FMN reductase (FMNRx2), EC 1.5.1.39
   FMN + H+ + Nicotinamide adenine dinucleotide phosphate - reduced -> Reduced FMN + Nicotinamide adenine dinucleotide phosphate  (cytosol)
   Genes: WP_013125691.1 or WP_013126639.1 or WP_083773753.1

77. Erythrose 4-phosphate dehydrogenase (E4PD), EC 1.2.1.72
   D-Erythrose 4-phosphate + H2O + Nicotinamide adenine dinucleotide <-> 4-Phospho-D-erythronate + 2 H+ + Nicotinamide adenine dinucleotide - reduced  (cytosol)

78. Erythronate 4-phosphate (4per) dehydrogenase (PERD), EC 1.1.1.290
   4-Phospho-D-erythronate + Nicotinamide adenine dinucleotide <-> H+ + Nicotinamide adenine dinucleotide - reduced + 2-Oxo-3-hydroxy-4-phosphobutanoate  (cytosol)

79. FAD reductase (FADRx), EC 1.5.1.45
   Flavin adenine dinucleotide oxidized + H+ + Nicotinamide adenine dinucleotide - reduced -> Flavin adenine dinucleotide reduced + Nicotinamide adenine dinucleotide  (cytosol)
   Genes: WP_013125258.1 or WP_083773753.1

80. Fe(III) reduction (FE3Ri)
   Flavin adenine dinucleotide reduced + 2 Fe3+ -> Flavin adenine dinucleotide oxidized + 2 Fe2+ + 2 H+  (cytosol)
   Genes: WP_083773753.1

81. ISC [2Fe-2S] Synthesis II (I2FE2SS2)
   Flavin adenine dinucleotide reduced + 2 Fe2+ + 2 IscS with bound sulfur + IscU with bound [2Fe-2S] cluster -> Flavin adenine dinucleotide oxidized + 6 H+ + 2 IscS sulfur acceptor protein + IscU with two bound [2Fe-2S] clusters  (cytosol)
   Genes: WP_013127128.1 and WP_013127521.1

82. ISC Cysteine desulfuration (ICYSDS)
   L-Cysteine + IscS sulfur acceptor protein -> L-Alanine + IscS with bound sulfur  (cytosol)
   Genes: WP_013127521.1

83. ISC [2Fe-2S] regeneration (I2FE2SR)
   [2Fe-1S] desulfurated iron-sulfur cluster + IscS with bound sulfur + IscU scaffold protein -> 4 H+ + IscS sulfur acceptor protein + IscU with bound [2Fe-2S] cluster  (cytosol)
   Genes: WP_013127128.1 and WP_013127521.1

84. ISC [4Fe-4S] Reduction (I4FE4SR)
   Flavin adenine dinucleotide reduced + 2 H+ + IscU with two bound [2Fe-2S] clusters -> Flavin adenine dinucleotide oxidized + IscU with bound [4Fe-4S] cluster  (cytosol)
   Genes: WP_013127128.1 and WP_013127521.1

85. ISC [4Fe-4S] Transfer (I4FE4ST)
   4 H+ + IscU with bound [4Fe-4S] cluster -> [4Fe-4S] iron-sulfur cluster + IscU scaffold protein  (cytosol)
   Genes: WP_013127128.1 and WP_013127521.1

86. Lipoate synthase (LIPOS)
   [4Fe-4S] iron-sulfur cluster + 2 S-Adenosyl-L-methionine + H+ + Nicotinamide adenine dinucleotide + Octanoate (protein bound) -> [2Fe-2S] iron-sulfur cluster + 2 5'-Deoxyadenosine + 2 Fe2+ + Lipoate (protein bound) + 2 L-Methionine + Nicotinamide adenine dinucleotide - reduced  (cytosol)
   Genes: WP_013126169.1

87. Biotin synthase (BTS5)
   [2Fe-2S] iron-sulfur cluster + S-Adenosyl-L-methionine + Dethiobiotin -> [2Fe-1S] desulfurated iron-sulfur cluster + Biotin + 5'-Deoxyadenosine + H+ + L-Methionine  (cytosol)

88. 5'-deoxyadenosine nuclosidase (5DOAN)
   5'-Deoxyadenosine + H2O -> 5'-deoxyribose + Adenine  (cytosol)

89. Glutathione oxidoreductase (GTHOr), EC 1.8.1.7
   Oxidized glutathione + H+ + Nicotinamide adenine dinucleotide phosphate - reduced <-> 2 Reduced glutathione + Nicotinamide adenine dinucleotide phosphate  (cytosol)
   Genes: WP_013126342.1

90. GTP cyclohydrolase I (GTPCI), EC 3.5.4.16
   GTP + H2O -> 2-Amino-4-hydroxy-6-(erythro-1,2,3-trihydroxypropyl)dihydropteridine triphosphate + Formate + H+  (cytosol)
   Genes: WP_013125242.1

91. Dihydroneopterin triphosphate pyrophosphatase (DNTPPA), EC 3.6.1.67
   2-Amino-4-hydroxy-6-(erythro-1,2,3-trihydroxypropyl)dihydropteridine triphosphate + H2O -> Dihydroneopterin monophosphate + H+ + Diphosphate  (cytosol)
   Genes: WP_013125168.1 or WP_013125351.1 or WP_013126576.1 or WP_013128781.1

92. Dihydroneopterin monophosphate dephosphorylase (DNMPPA), EC 3.6.1.-
   Dihydroneopterin monophosphate + H2O -> Dihydroneopterin + Phosphate  (cytosol)
   Genes: WP_013125168.1 or WP_013126576.1 or WP_013128326.1 or WP_013128504.1 or WP_041945323.1

93. Dihydroneopterin aldolase reversible (DHNPA2r), EC 4.1.2.25
   Dihydroneopterin <-> 6-hydroxymethyl dihydropterin + Glycolaldehyde  (cytosol)
   Genes: WP_013125244.1

94. 6-hydroxymethyl-dihydropterin pyrophosphokinase (HPPK2), EC 2.7.6.3
   6-hydroxymethyl dihydropterin + ATP -> 6-hydroxymethyl-dihydropterin pyrophosphate + AMP + H+  (cytosol)

95. GTP cyclohydrolase II (25drapp) (GTPCII2), EC 3.5.4.25
   GTP + 3 H2O -> 2,5-Diamino-6-(ribosylamino)-4-(3H)-pyrimidinone 5'-phosphate + Formate + 2 H+ + Diphosphate  (cytosol)

96. Diaminohydroxyphosphoribosylaminopryrimidine deaminase (25drapp) (DHPPDA2), EC 3.5.4.26
   2,5-Diamino-6-(ribosylamino)-4-(3H)-pyrimidinone 5'-phosphate + H+ + H2O -> 5-Amino-6-(5'-phosphoribosylamino)uracil + Ammonium  (cytosol)
   Genes: WP_041945033.1

97. 5-amino-6-(5-phosphoribosylamino)uracil reductase (APRAUR), EC 1.1.1.193
   5-Amino-6-(5'-phosphoribosylamino)uracil + H+ + Nicotinamide adenine dinucleotide phosphate - reduced -> 5-Amino-6-(5'-phosphoribitylamino)uracil + Nicotinamide adenine dinucleotide phosphate  (cytosol)
   Genes: WP_013126534.1

98. Pyrimidine phosphatase (PMDPHT), EC 3.1.3.-
   5-Amino-6-(5'-phosphoribitylamino)uracil + H2O -> 4-(1-D-Ribitylamino)-5-aminouracil + Phosphate  (cytosol)

99. GTP diphosphokinase (GTPDPK), EC 2.7.6.5
   ATP + GTP -> AMP + Guanosine 3'-diphosphate 5'-triphosphate + H+  (cytosol)
   Genes: WP_013126581.1 or WP_013127287.1

100. Guanosine 3'-diphosphate 5'-triphosphate 3'-diphosphatase (GDPTPDP), EC 3.1.7.2
   Guanosine 3'-diphosphate 5'-triphosphate + H2O -> GTP + Diphosphate  (cytosol)
   Genes: WP_013127784.1

101. Guanosine-5'-triphosphate,3'-diphosphate diphosphatase (GTPDPDP), EC 3.6.1.40
   Guanosine 3'-diphosphate 5'-triphosphate + H2O -> H+ + Phosphate + Guanosine 3',5'-bis(diphosphate)  (cytosol)
   Genes: WP_013127756.1

102. Guanosine-3',5'-bis(diphosphate) 3'-diphosphatase (PPGPPDP), EC 3.1.7.2
   H2O + Guanosine 3',5'-bis(diphosphate) -> GDP + Diphosphate  (cytosol)
   Genes: WP_013127784.1

103. Hydroxymethylpyrimidine kinase (ATP) (HMPK1), EC 2.7.1.49
   4-Amino-5-hydroxymethyl-2-methylpyrimidine + ATP -> 4-Amino-2-methyl-5-phosphomethylpyrimidine + ADP + H+  (cytosol)
   Genes: WP_013128312.1

104. Phosphomethylpyrimidine kinase (PMPK), EC 2.7.4.7
   4-Amino-2-methyl-5-phosphomethylpyrimidine + ATP -> 2-Methyl-4-amino-5-hydroxymethylpyrimidine diphosphate + ADP  (cytosol)
   Genes: WP_013128312.1

105. Isochorismate synthase (ICHORS), EC 5.4.4.2
   Chorismate <-> Isochorismate  (cytosol)
   Genes: WP_086012712.1

106. Isochorismatase (ICHORT), EC 3.3.2.1
   H2O + Isochorismate -> 2,3-Dihydro-2,3-dihydroxybenzoate + Pyruvate  (cytosol)
   Genes: WP_013128258.1

107. 2,3-dihydro-2,3-dihydroxybenzoate dehydrogenase (DHBD), EC 1.3.1.28
   2,3-Dihydro-2,3-dihydroxybenzoate + Nicotinamide adenine dinucleotide <-> 2,3-Dihydroxybenzoate + H+ + Nicotinamide adenine dinucleotide - reduced  (cytosol)
   Genes: WP_013128260.1

108. 2,3-dihydroxybenzoate adenylate synthase (DHBS), EC 2.7.7.58
   2,3-Dihydroxybenzoate + ATP + H+ -> (2,3-Dihydroxybenzoyl)adenylate + Diphosphate  (cytosol)
   Genes: WP_013128259.1

109. Enterochelin synthase (ENTCS)
   3 (2,3-Dihydroxybenzoyl)adenylate + 3 L-seryl-AMP -> 6 AMP + Enterochelin + 9 H+  (cytosol)
   Genes: WP_049825785.1

110. Lipoyl(octanoyl) transferase (LIPOCT)
   H+ + Octanoyl-ACP (n-C8:0ACP) -> Acyl carrier protein + Octanoate (protein bound)  (cytosol)
   Genes: WP_013126171.1

111. 3-methyl-2-oxobutanoate hydroxymethyltransferase (MOHMT), EC 2.1.2.11
   3-Methyl-2-oxobutanoate + H2O + 5,10-Methylenetetrahydrofolate -> 2-Dehydropantoate + 5,6,7,8-Tetrahydrofolate  (cytosol)
   Genes: WP_013126150.1

112. 2-dehydropantoate 2-reductase (DPR), EC 1.1.1.169
   2-Dehydropantoate + H+ + Nicotinamide adenine dinucleotide phosphate - reduced -> Nicotinamide adenine dinucleotide phosphate + (R)-Pantoate  (cytosol)

113. NAD diphosphatase (NADDP), EC 3.6.1.9
   H2O + Nicotinamide adenine dinucleotide -> AMP + 2 H+ + NMN  (cytosol)
   Genes: WP_013127511.1 or WP_013127651.1

114. NMN nucleosidase (NMNN), EC 3.2.2.14
   H2O + NMN -> H+ + Nicotinamide + Alpha-D-Ribose 5-phosphate  (cytosol)

115. Nicotinamidase (NNAM), EC 3.5.1.19
   H2O + Nicotinamide -> Nicotinate + Ammonium  (cytosol)
   Genes: WP_013125953.1 or WP_013126463.1

116. Nicotinic acid mononucleotide pyrophosphorylase (NAMNPP), EC 6.3.4.21
   ATP + H2O + Nicotinate + 5-Phospho-alpha-D-ribose 1-diphosphate -> ADP + Nicotinate D-ribonucleotide + Phosphate + Diphosphate  (cytosol)
   Genes: WP_013125954.1

117. NAD kinase (NADK), EC 2.7.1.23
   ATP + Nicotinamide adenine dinucleotide -> ADP + H+ + Nicotinamide adenine dinucleotide phosphate  (cytosol)
   Genes: WP_013127010.1

118. NAD synthase (nh3) (NADS1), EC 6.3.1.5
   ATP + Deamino-NAD+ + Ammonium -> AMP + H+ + Nicotinamide adenine dinucleotide + Diphosphate  (cytosol)
   Genes: WP_013126151.1

119. Ribosylnicotinamide kinase (RNMK), EC 2.7.1.22
   ATP + N Ribosylnicotinamide C11H15N2O5 -> ADP + H+ + NMN  (cytosol)
   Genes: WP_013124791.1

120. (L-seryl)adenylate synthase (SERASr)
   ATP + H+ + L-Serine <-> Diphosphate + L-seryl-AMP  (cytosol)
   Genes: WP_013128267.1

Genes: WP_013125900.1, WP_013126611.1, WP_013128145.1, WP_013124735.1, WP_083773874.1, WP_013126158.1, WP_013127546.1, WP_013124823.1, WP_013126534.1, WP_013125250.1, WP_013126645.1, WP_013126636.1, WP_013126347.1, WP_041944471.1, WP_013127382.1, WP_013128260.1, WP_013128259.1, WP_013126407.1, WP_013126130.1, WP_013125379.1, WP_013125244.1, WP_041945033.1, WP_041944639.1, WP_013127279.1, WP_013127062.1, WP_013127708.1, WP_013125168.1, WP_013126576.1, WP_013128326.1, WP_013128504.1, WP_041945323.1, WP_013125351.1, WP_013128781.1, WP_013127060.1, WP_083773805.1, WP_013126525.1, WP_049825785.1, WP_013125258.1, WP_083773753.1, WP_013126717.1, WP_013126379.1, WP_013125691.1, WP_013126639.1, WP_013127086.1, WP_013124780.1, WP_013125365.1, WP_013128515.1, WP_013127784.1, WP_013125345.1, WP_013128604.1, WP_049826003.1, WP_013126342.1, WP_013125242.1, WP_013127756.1, WP_013126581.1, WP_013127287.1, WP_083773757.1, WP_013128312.1, WP_013125226.1, WP_013127128.1, WP_013127521.1, WP_086012712.1, WP_013128258.1, WP_013127972.1, WP_013126171.1, WP_013126169.1, WP_013126331.1, WP_041944904.1, WP_013125283.1, WP_013125282.1, WP_013126150.1, WP_013127511.1, WP_013127651.1, WP_013127010.1, WP_013126151.1, WP_013125954.1, WP_013125953.1, WP_013126463.1, WP_013126646.1, WP_013125395.1, WP_013125411.1, WP_013125523.1, WP_013125407.1, WP_013125249.1, WP_013125525.1, WP_013124867.1, WP_013125251.1, WP_013127726.1, WP_013125348.1, WP_013127198.1, WP_013126529.1, WP_041945098.1, WP_013126216.1, WP_013126644.1, WP_013126779.1, WP_013127182.1, WP_013127184.1, WP_013124791.1, WP_013128267.1, WP_013126349.1, WP_013125382.1, WP_013126618.1, WP_083773813.1, WP_013125398.1, WP_013128320.1, WP_013127451.1, WP_013128323.1, WP_013125347.1, WP_013126043.1, WP_013126528.1